Pathway: Galactose metabolism - Streptococcus chenjunshii
KEGG pathway schj00052
Organism: Streptococcus chenjunshii (Prokaryotes > Bacteria > Bacilli > Streptococcus)
Genes are placed on KEGG's reference pathway by orthology. The organism may not use every step.
Only part of this genome's gene assignments is listed here.
Class: Metabolism > Carbohydrate metabolism

[UDP-Galf biosynthesis, UDP-Glc => UDP-Galf (module M01004, complete in this genome)]
1. UDP-glucose <=> UDP-alpha-D-galactose (R00291, EC 5.1.3.2). Catalysed by UDP-glucose 4-epimerase: galE (DDV21_007885).
2. UDP-alpha-D-galactose <=> UDP-alpha-D-galactofuranose (R00505, EC 5.4.99.9). Catalysed by UDP-galactopyranose mutase: glf (DDV21_005270).

[Further reactions]
D-Tagatose 6-phosphate <=> D-Tagatose 1,6-bisphosphate. D-Tagatose 6-phosphate + ATP <=> D-Tagatose 1,6-bisphosphate + ADP (R03236, EC 2.7.1.11). Catalysed by 6-phosphofructokinase 1: pfkA (DDV21_005750).
D-Tagatose 1,6-bisphosphate <=> Glycerone phosphate + D-Glyceraldehyde 3-phosphate (R01069, EC 4.1.2.40). Catalysed by tagatose 1,6-diphosphate aldolase: lacD (DDV21_002110), lacD (DDV21_003175), lacD (DDV21_009510).
D-Tagatose 6-phosphate <=> D-Tagatose 1,6-bisphosphate. CTP + D-Tagatose 6-phosphate <=> CDP + D-Tagatose 1,6-bisphosphate (R03237, EC 2.7.1.11). Catalysed by 6-phosphofructokinase 1: pfkA.
D-Tagatose 6-phosphate <=> D-Tagatose 1,6-bisphosphate. UTP + D-Tagatose 6-phosphate <=> UDP + D-Tagatose 1,6-bisphosphate (R03238, EC 2.7.1.11). Catalysed by 6-phosphofructokinase 1: pfkA.
D-Tagatose 6-phosphate <=> D-Tagatose 1,6-bisphosphate. ITP + D-Tagatose 6-phosphate <=> IDP + D-Tagatose 1,6-bisphosphate (R03239, EC 2.7.1.11). Catalysed by 6-phosphofructokinase 1: pfkA.
alpha-D-Glucose <=> alpha-D-Glucose 6-phosphate. ATP + alpha-D-Glucose <=> ADP + alpha-D-Glucose 6-phosphate (R01786, EC 2.7.1.2). Catalysed by glucokinase: DDV21_003470.
Lactose 6'-phosphate => D-Galactose 6-phosphate. Lactose 6'-phosphate + H2O <=> beta-D-Glucose + D-Galactose 6-phosphate (R03256, EC 3.2.1.85). Catalysed by 6-phospho-beta-galactosidase: lacG (DDV21_009495).
D-Galactose 6-phosphate <=> D-Tagatose 6-phosphate (R03240, EC 5.3.1.26). Catalysed by galactose-6-phosphate isomerase: lacB (DDV21_009520), lacA (DDV21_009525).
Galactan => D-Galactose. Galactan + H2O <=> D-Galactose + Galactan (R01105, EC 3.2.1.23). Catalysed by beta-galactosidase: DDV21_003185.
Sucrose => D-Glucose + D-Fructose. Sucrose + H2O <=> D-Fructose + D-Glucose (R00801, EC 3.2.1.26). Catalysed by beta-fructofuranosidase: DDV21_001245, DDV21_002395, DDV21_002405.
Raffinose => Melibiose. Raffinose + H2O <=> Melibiose + D-Fructose (R02410, EC 3.2.1.26). Catalysed by beta-fructofuranosidase: DDV21_001245, DDV21_002395, DDV21_002405.
Stachyose => D-Gal alpha 1->6D-Gal alpha 1->6D-Glucose. Stachyose + H2O <=> D-Gal alpha 1->6D-Gal alpha 1->6D-Glucose + D-Fructose (R03635, EC 3.2.1.26). Catalysed by beta-fructofuranosidase: DDV21_001245, DDV21_002395, DDV21_002405.
D-Glucose 1-phosphate <=> UDP-glucose. UTP + D-Glucose 1-phosphate <=> Diphosphate + UDP-glucose (R00289, EC 2.7.7.9). Catalysed by UTP--glucose-1-phosphate uridylyltransferase: galU (DDV21_001565).
D-Glucose 1-phosphate <=> alpha-D-Glucose 6-phosphate (R00959, EC 5.4.2.2). Catalysed by phosphoglucomutase: DDV21_006050.

[Modules complete in this genome]
UDP-Galf biosynthesis, UDP-Glc => UDP-Galf (M01004)
